Biosynthesis of various plant secondary metabolites - Coriobacterium glomerans
KEGG pathway cgo00999
Organism: Coriobacterium glomerans (Prokaryotes > Bacteria > Actinomycetota > Coriobacterium)
Projected from a reference pathway through KEGG orthologs, so not all of it need apply to this organism.
Only part of this genome's gene assignments is listed here.
Class: Metabolism > Biosynthesis of other secondary metabolites

[Reactions]
  L-Methionine => S-Adenosyl-L-methionine. Orthophosphate + Diphosphate + S-Adenosyl-L-methionine <=> ATP + L-Methionine + H2O (R00177, EC 2.5.1.6). Catalysed by S-adenosylmethionine synthetase: Corgl_1080.
  cis-beta-D-Glucosyl-2-hydroxycinnamate => cis-2-Hydroxycinnamate. cis-beta-D-Glucosyl-2-hydroxycinnamate + H2O <=> cis-2-Hydroxycinnamate + D-Glucose (R04998, EC 3.2.1.21). Catalysed by beta-glucosidase: Corgl_1758; beta-glucosidase: Corgl_0316.
